Aromatic Acid Breakdown in Thalassospira australica NP3b2
Subsystem of EMBL GEMs Thalassospira australica NP3b2, a genome-scale metabolic model of Thalassospira australica NP3b2. It holds 3 reactions and 3 genes.
The model file names no subsystems; reactions are grouped by the subsystem or pathway that their identifiers have in BiGG, VMH, KEGG or MetaCyc, so a group may be only a fragment of its pathway.

reaction | equation | compartment | EC | gene rule | PMID
HPA permease | H+ [periplasm] + 3 Hydroxyphenylacetic acid [periplasm] → H+ [cytosol] + 3 Hydroxyphenylacetic acid [cytosol] | several | - | WP_033069646.1 | -
HPA monooxygenase | H+ + NADH + O2 + 3 Hydroxyphenylacetic acid → H2O + NAD+ + 3-4-Dihydroxyphenylacetate | cytosol | 1.14.14.9 | - | -
Phenylacetic acid transport via outer membrane porin | Phenylacetic acid [extracellular space] ⇌ Phenylacetic acid [periplasm] | several | - | WP_033067943.1 or WP_033069110.1 | -

Genes: WP_033069646.1, WP_033067943.1, WP_033069110.1